Organism: Niallia circulans. Proteins placed by automatic annotation (unreviewed entries).

Sub-pathway: (4-hydroxyphenyl)pyruvate from prephenate (NAD(+) route)
Step 1 of 1: prephenate dehydrogenase (EC 1.3.1.12). Genes: ABW02_02635 (A0A0J1IPC3)
  prephenate + NAD(+) = 3-(4-hydroxyphenyl)pyruvate + CO2 + NADH [RHEA:13869]

Pathway: L-tyrosine biosynthesis (amino-acid biosynthesis) in Niallia circulans.
